Organism: Mus musculus (translated from human by orthology)
Evidence: text mining, prediction, high-throughput screens or automatic expansion of pathway diagrams; not curated as such by hand

Text-mined or predicted regulation:
1. Transcription factors without a cited paper, each regulates transcription of [this gene product]: Ctcf [ENCODE-proximal, PAZAR, DoRothEA confidence D]; E2f1, Egr1, Ets1, Hnf4a, Prdm14, Tfap2c [PAZAR, DoRothEA confidence D]; Mbd3, Nr2f1, Srebf2 [ReMap, DoRothEA confidence D]

Target: Aspg
Identifier: A0JNU3
Protein name: 60 kDa lysophospholipase